Pathway: Intestinal immune network for IgA production - Sturnus vulgaris (common starling)
KEGG pathway svg04672
Organism: Sturnus vulgaris (common starling) (Eukaryotes > Animals > Birds > Passeriformes)
Projected from a reference pathway through KEGG orthologs, so not all of it need apply to this organism.
Class: Organismal Systems > Immune system

[Interactions and regulation (reference wiring, genes placed by orthology)]
* CD80/CD86 activates CD28 by binding.
* TNFSF13B activates TNFRSF13B, TNFRSF17 and TNFRSF13C by binding.
* MADCAM1 binds ITGA4.
* CXCL12 binds CXCR4.
* CCL28 binds CCR10.
* CD40LG activates CD40 by binding.
* ICOSLG activates ICOS by binding.

[Genes]
* CD40 (106860881): tumor necrosis factor receptor superfamily member 5 [K03160]
* CD40LG (106858386): CD40 ligand [K03161]
* CCR9 (106854433): C-C chemokine receptor type 9 [K04184]
* CCR10 (106858621): C-C chemokine receptor type 10 [K04185]
* CXCR4 (106849899): C-X-C chemokine receptor type 4 [K04189]
* MAP3K14 (106858264): mitogen-activated protein kinase kinase kinase 14 isoform X1 [K04466; EC 2.7.11.25]
* TNFRSF13B (106864753): tumor necrosis factor receptor superfamily member 13B [K05150]
* TNFRSF13C (106856885): tumor necrosis factor receptor superfamily member 13C [K05151]
* TNFRSF17 (106865187): tumor necrosis factor receptor superfamily member 17 [K05153]
* IL6 (106863974): interleukin-6 [K05405]
* CD80 (106857016): T-lymphocyte activation antigen CD80 [K05412]
* CD86 (106857823): T-lymphocyte activation antigen CD86 [K05413]
* IL15 (106854831): interleukin 15 [K05433]
* IL10 (106850905): interleukin 10 [K05443]
* TNFSF13B (106862778): tumor necrosis factor ligand superfamily member 13B [K05476]
* CCL28 (106857913): C-C motif chemokine 28 [K05513]
* CD28 (106855553): T-cell-specific surface glycoprotein CD28 [K06470]
* ITGA4 (106855543): integrin alpha-4 [K06483]
* ICOSLG (106853529): ICOS ligand [K06710]
* ICOS (106855551): inducible T-cell costimulator-like [K06713]
* 106863901: class II histocompatibility antigen, B-L beta chain-like [K06752]
* 106864545: LOW QUALITY PROTEIN: class II histocompatibility antigen, B-L beta chain-like [K06752]
* MADCAM1 (106857071): mucosal addressin cell adhesion molecule 1 [K06779]
* CXCL12 (106852637): C-X-C motif chemokine 12 [K10031]
* AICDA (106859816): single-stranded DNA cytosine deaminase [K10989; EC 3.5.4.38]
* 106850980: polymeric immunoglobulin receptor [K13073]
